Organism: Tumebacillus algifaecis. Proteins placed by automatic annotation (unreviewed entries).

Sub-pathway: CDP-diacylglycerol from sn-glycerol 3-phosphate
Step 3 of 3: phosphatidate cytidylyltransferase (EC 2.7.7.41). Genes: CIG75_11870 (A0A223D2L9)
  a 1,2-diacyl-sn-glycero-3-phosphate + CTP + H(+) = a CDP-1,2-diacyl-sn-glycerol + diphosphate [RHEA:16229]

Pathway: CDP-diacylglycerol biosynthesis (phospholipid metabolism) in Tumebacillus algifaecis.
